# LYPLA1
Organism: Homo sapiens

Predicted complexes listed under this subunit:
- LYPLA1, ARHGEF16 [hu.MAP3]
- LYPLA1, CA2, CTSO [hu.MAP2]
- LYPLA1, CTSO [hu.MAP, hu.MAP3]